CA1P biosynthesis

Organism: Phyllostachys edulis
Source: MosobambooCyc enzyme list, placed on PMN pathways by enzyme name (computationally predicted pathway/genome database)

Identifier: PWYQT-4433
Synonyms: 2-carboxy-D-arabinitol 1-phosphate biosynthesis
Pathway class: Sugar Derivative Biosynthesis

Summary (from the reference record of this pathway):
General Information: 2-carboxy-D-arabinitol 1-phosphate (CA1P) limits photosynthetic CO2 assimilation at low light because it is a potent, naturally occurring inhibitor of Rubisco (ribulose-1,5-bisphosphate carboxylase/oxygenase; see Calvin-Benson-Bassham cycle). Indeed, Rubisco is only active when an essential lysine residue within the large subunit is carbamylated with CO2 followed by coordination of Mg2+ to form a ternary complex at the catalytic site [PMID 11848907]. CA1P is a naturally occurring analogue of the transition-state of the carboxylase reaction. Its tight binding to the active site of carbamylated Rubisco inhibits the enzyme's catalytic activity [PMID 16593807]. CA1P is important in the diurnal regulation of photosynthesis, particularly during periods of low irradiance or darkness. On transition from dark to light, Rubisco activase promotes the release of CA1P from the catalytic site of Rubisco, and free CA1P is rendered noninhibitory by the action of a light-activated CA1P-phosphatase. CA1P has been shown to be synthesized in a variety of plant species including Arabidopsis thaliana [PMID 16668153] but its biosynthetic pathway has only been determined by radiotracer experiments [PMID 16669073, 11917127] and no enzymes of this biosynthetic process have been characterized.

Reaction steps:
1. β-D-fructofuranose 1,6-bisphosphate => hamamelose-2^1,5-bisphosphate (RXNQT-4146)
   no enzyme is linked to this step in the database
2. hamamelose-2^1,5-bisphosphate + 2 H2O => hamamelose + 2 phosphate (RXNQT-4147)
   no enzyme is linked to this step in the database
3. hamamelose => 2-carboxy-D-arabinitol (RXNQT-4148)
   no enzyme is linked to this step in the database
4. H2O + 2-carboxy-D-arabinitol 1-phosphate => phosphate + 2-carboxy-D-arabinitol (EC 3.1.3.63; 2-CARBOXY-D-ARABINITOL-1-PHOSPHATASE-RXN)
   enzyme: 2-carboxy-D-arabinitol-1-phosphatase, encoded by PH02Gene22440, PH02Gene21666, PH02Gene18634, PH02Gene09834, PH02Gene19567, PH02Gene06412

Genes (6): PH02Gene22440, PH02Gene21666, PH02Gene18634, PH02Gene09834, PH02Gene19567, PH02Gene06412
